Organism: Bacteroides xylanisolvens SD CC 1b
Category: Metabolite Pathway / Metabolic
Propagated by homology from SMP0001901

## Summary
Pseudouridine is phosphorylated by interacting with atp and a psuK resulting in the release of an ADP, a hydrogen ion and a pseudouridine 5'-phosphate. The latter compound then reacts with water through a pseudouridine 5'-phosphate glycosidase resulting in the release of a uracil and D-ribofuranose 5-phosphate

## Genes in the diagram
deoK, BN890_33390, BN890_47110, BN890_48420

## Compounds and other labels in the diagram
Adenosine diphosphate; Adenosine triphosphate; D-ribofuranose 5-phosphate 	; Hydrogen Ion; Phosphate; Protein; Pseudouridine; Pseudouridine 5'-phosphate; Uracil; Uridine 5'-monophosphate; Water

Pathway: Purine Degradation (SMP0454585)